PpGpp biosynthesis in Aquimonas voraii

Class: Purine metabolism. Proteins placed by automatic annotation (unreviewed entries).

Sub-pathway: ppGpp from GDP
Step 1 of 1: guanosine-3',5'-bis(diphosphate) 3'-diphosphatase (EC 3.1.7.2). Genes: SAMN04488509_11446 (A0A1G6ZJH0)
  guanosine 3',5'-bis(diphosphate) + H2O = GDP + diphosphate + H(+) [RHEA:14253]
